GDP-alpha-D-mannose biosynthesis in Psychrobacter immobilis

Class: Nucleotide-sugar biosynthesis. Proteins placed by automatic annotation (unreviewed entries).

Sub-pathway: GDP-alpha-D-mannose from alpha-D-mannose 1-phosphate (GTP route)
Step 1 of 1: mannose-1-phosphate guanylyltransferase (EC 2.7.7.13). Genes: C8D84_1164 (A0A2V1ZQ77)
  alpha-D-mannose 1-phosphate + GTP + H(+) = GDP-alpha-D-mannose + diphosphate [RHEA:15229]
